Tetrahydrofolylpolyglutamate biosynthesis in Fusarium pseudocircinatum

Class: Cofactor biosynthesis. Proteins placed by automatic annotation (unreviewed entries).

Member: tetrahydrofolate synthase (EC 6.3.2.17). Genes: FPCIR_13784 (A0A8H5KIR3), FPCIR_13783 (A0A8H5KKP9)
  (6S)-5,6,7,8-tetrahydrofolyl-(gamma-L-Glu)(n) + L-glutamate + ATP = (6S)-5,6,7,8-tetrahydrofolyl-(gamma-L-Glu)(n+1) + ADP + phosphate + H(+) [RHEA:10580]
Other members. Genes: FPCIR_11907 (A0A8H5KSL6)
